Type IVB secretion/DNA transfer system in Lysinibacillus sphaericus DSM 28

Genome GCF_002982115.1 (Bacilli); 1 of 7 orthologous groups present.

- DotG, Type IVB secretion/DNA transfer system protein DotG/IcmE, contains pentapeptide repeats (COG1357): LS41612_RS08750 (WP_024361245.1, 364 aa), LS41612_RS10445 (WP_024364910.1, 215 aa), LS41612_RS23530 (WP_051147756.1, 105 aa)
Not found in this genome: DotC (COG6034), DotD (COG6035), DotE (COG6036), DotF (COG6037), DotH (COG6038), DotN (COG6039)
